Organism: Nostocoides japonicum T1-X7. Proteins placed by automatic annotation (unreviewed entries).

Sub-pathway: D-alanine from L-alanine
Step 1 of 1: alanine racemase (EC 5.1.1.1). Genes: alr (BN12_710014, A0A077M139)
  L-alanine = D-alanine [RHEA:20249]

Pathway: D-alanine biosynthesis (amino-acid biosynthesis) in Nostocoides japonicum T1-X7.
